Succinyl-CoA degradation in Tieghemostelium lacteum

Class: Ketone metabolism. Proteins placed by automatic annotation (unreviewed entries).

Sub-pathway: acetoacetyl-CoA from succinyl-CoA
Step 1 of 1: 3-oxoacid CoA-transferase (EC 2.8.3.5). Genes: DLAC_09784 (A0A151Z774)
  a 3-oxo acid + succinyl-CoA = a 3-oxoacyl-CoA + succinate [RHEA:24564]
